Organism: Dialister invisus DSM 15470. Proteins placed by automatic annotation (unreviewed entries).

Sub-pathway: XMP from IMP
Step 1 of 1: IMP dehydrogenase (EC 1.1.1.205). Genes: guaB (GCWU000321_00611, C9LM74)
  IMP + NAD(+) + H2O = XMP + NADH + H(+) [RHEA:11708]

Pathway: XMP biosynthesis via de novo pathway (purine metabolism) in Dialister invisus DSM 15470.
